cutin biosynthesis

Organism: Capsicum annuum
Source: CannuumCyc enzyme list, placed on PMN pathways by enzyme name (computationally predicted pathway/genome database)

Reactions in order:
1. oleoyl-CoA + H2O => H+ + oleate + coenzyme A (EC 3.1.2.2; RXN-9666)
   no enzyme is linked to this step in the database
2. oleate + dioxygen + a reduced [NADPH-hemoprotein reductase] => 18-hydroxyoleate + an oxidized [NADPH-hemoprotein reductase] + H2O (EC 1.14.14.80; RXN-16400)
   no enzyme is linked to this step in the database
3. 18-hydroxyoleate + NADP+ => 18-oxo-oleate + NADPH + H+ (EC 1.1.1; RXN-16416)
   enzyme: 18-hydroxyoleate dehydrogenase, encoded by CA01g03530, CA03g36330, CA06g06490, CA06g06500, CA06g16200, CA06g16220
4. 18-oxo-oleate + NADP+ + H2O => α,ω-9Z-octadecenedioate + NADPH + 2 H+ (EC 1.2.1; RXN-16417)
   no enzyme is linked to this step in the database
5. a hydroperoxy-fatty-acyl-[lipid] + oleate => 9,10-epoxystearate + a hydroxy-fatty-acyl-[lipid] (EC 1.11.2.3; RXN-9804)
   no enzyme is linked to this step in the database
   follows step 1
6. 9,10-epoxystearate + dioxygen + a reduced [NADPH-hemoprotein reductase] => 9,10-epoxy-18-hydroxystearate + H2O + an oxidized [NADPH-hemoprotein reductase] (EC 1.14.14.80; RXN-9805)
   no enzyme is linked to this step in the database
7. a hydroperoxy-fatty-acyl-[lipid] + 18-hydroxyoleate => 9,10-epoxy-18-hydroxystearate + a hydroxy-fatty-acyl-[lipid] (EC 1.11.2.3; RXN-1064)
   no enzyme is linked to this step in the database
   follows step 2
8. 9,10-epoxy-18-hydroxystearate + H2O => 9,10,18-trihydroxystearate (EC 3.3.2; RXN-1065)
   no enzyme is linked to this step in the database
   follows step 6
9. 9,10-epoxystearate + H2O => (9R,10S)-dihydroxystearate (EC 3.3.2; RXN-9806)
   no enzyme is linked to this step in the database
   follows step 5
10. (9R,10S)-dihydroxystearate + dioxygen + a reduced [NADPH-hemoprotein reductase] => 9,10,18-trihydroxystearate + H2O + an oxidized [NADPH-hemoprotein reductase] (EC 1.14.14.80; RXN-9807)
   no enzyme is linked to this step in the database
11. palmitoyl-CoA + H2O => H+ + palmitate + coenzyme A (EC 3.1.2.2; PALMITOYL-COA-HYDROLASE-RXN)
   enzyme: palmitoyl-CoA thioesterase, encoded by CA12g19720, CA08g07080, CA09g09620
12. palmitate + dioxygen + a reduced [NADPH-hemoprotein reductase] => 16-hydroxypalmitate + an oxidized [NADPH-hemoprotein reductase] + H2O (EC 1.14.14.80; RXN-16398)
   no enzyme is linked to this step in the database
13. 16-hydroxypalmitate + NADP+ => H+ + 16-oxo-palmitate + NADPH (EC 1.1.1; RXN-9802)
   enzyme: 16-hydroxypalmitate dehydrogenase, encoded by CA01g03530, CA03g36330, CA06g06490, CA06g06500, CA06g16200, CA06g16220
14. 16-oxo-palmitate + NADP+ + H2O => 2 H+ + hexadecanedioate + NADPH (EC 1.2.1; RXN-9803)
   no enzyme is linked to this step in the database
15. 16-hydroxypalmitate + coenzyme A + ATP => 16-hydroxypalmitoyl-CoA + diphosphate + AMP (EC 6.2.1.3; RXN-16389)
   no enzyme is linked to this step in the database
   follows step 12
16. 16-hydroxypalmitoyl-CoA + NADPH + dioxygen + H+ => 10,16-dihydroxypalmitoyl-CoA + NADP+ + H2O (EC 1.14.13; RXN-1062)
   no enzyme is linked to this step in the database

Genes (9): CA01g03530, CA03g36330, CA06g06490, CA06g06500, CA06g16200, CA06g16220, CA12g19720, CA08g07080, CA09g09620

Identifier: PWY-321
Synonyms: cutin monomer biosynthesis
Pathway class: Epidermal Structures; Fatty Acid and Lipid Biosynthesis
Evidence in the reference record: experimental
References: PMID 18440267, 11493698, 17868380, 16404574

Summary (from the reference record of this pathway):
Above-ground epidermal surfaces of vascular plants are covered by a lipophilic layer known as the cuticle. The cuticle functions as a barrier to control the movement of gas, water and solute, as well as plant pathogens. Plant cuticles are composed of cutin and cuticular wax. Cutin is a polymer comprised of cutin monomers that are attached to each other by an ester linkage. Cutin monomers include C16 and C18 fatty acids and their derivatives, and glycerol. Among the fatty acid derivatives, ω-hydroxy-, polyhydroxy-, and epoxy-fatty acids are typical cutin monomers. α,ω-dicarboxylic acids are signatures of suberin (see suberin monomers biosynthesis), and are generally found in trace level in cutin. However, they count for more than 50% of cutin monomers in Arabidopsis. Among the enzymes characterized for the pathway, the Arabidopsis CYP86A8 and CYP94C1 both catalyze ω:-hydroxylation of fatty acids. However they displayed distinct substrate specificities. While, CYP86A8 was capable hydroxylate palmitate and stearate, but not expoxy fatty acids[PMID 11493698], CYP94C1 more effectively metabolized the latter[PMID 17868380]. A CYP P450 activity detected in soybean also had preference towards fatty acid epoxides.
